Folate biosynthesis in Ktedonosporobacter rubrisoli SCAWS-G2

Genome GCF_004208415.1 (Chloroflexota); 7 of 9 orthologous groups present.

- FolE, GTP cyclohydrolase I (COG0302; EC 3.5.4.16): EPA93_RS12675 (WP_129887875.1, 194 aa), EPA93_RS47285 (WP_242527287.1, 396 aa)
- FolE2, GTP cyclohydrolase II (COG1469; EC 3.5.4.16): EPA93_RS20390 (WP_129889284.1, 506 aa)
- NIF3, GTP cyclohydrolase II (COG0327; EC 3.5.4.16): EPA93_RS00865 (WP_129885217.1, 264 aa)
- FolK, 7,8-dihydro-6-hydroxymethylpterin-pyrophosphokinase (COG0801; EC 2.7.6.3): EPA93_RS20390 (WP_129889284.1, 506 aa)
- FolP, Dihydropteroate synthase (COG0294; EC 2.5.1.15): EPA93_RS10475 (WP_129887168.1, 281 aa), EPA93_RS20800 (WP_129889358.1, 287 aa)
- FolC, Folylpolyglutamate synthase/Dihydrofolate synthase (COG0285; EC 6.3.2.12;EC 6.3.2.17): EPA93_RS20795 (WP_129889357.1, 475 aa)
- FolA, Dihydrofolate reductase (COG0262; EC 1.5.1.3): EPA93_RS05620 (WP_129886106.1, 197 aa), EPA93_RS06510 (WP_129886271.1, 188 aa), EPA93_RS07025 (WP_129886366.1, 190 aa), EPA93_RS11330 (WP_129887456.1, 188 aa), EPA93_RS12020 (WP_129887709.1, 177 aa), EPA93_RS12185 (WP_129887773.1, 159 aa), EPA93_RS12745 (WP_129887888.1, 194 aa), EPA93_RS12760 (WP_129887891.1, 169 aa), EPA93_RS14330 (WP_129888176.1, 200 aa), EPA93_RS14445 (WP_129888198.1, 188 aa), EPA93_RS17195 (WP_129888691.1, 198 aa), EPA93_RS24375 (WP_129890001.1, 187 aa), EPA93_RS24410 (WP_129890007.1, 187 aa), EPA93_RS27055 (WP_129890497.1, 195 aa), EPA93_RS31415 (WP_129891310.1, 178 aa), EPA93_RS33640 (WP_129891715.1, 199 aa), EPA93_RS35430 (WP_129892041.1, 201 aa), EPA93_RS37055 (WP_129892348.1, 190 aa), EPA93_RS45780 (WP_207229374.1, 179 aa), EPA93_RS45790 (WP_129893960.1, 188 aa)
Not found in this genome: PhoA (COG1785), FolB (COG1539)
